guanine and guanosine salvage III

Organism: Shewanella oneidensis MR-1
Source: SONE211586Cyc 22.5 (computationally predicted pathway/genome database)

Identifier: PWY-6618
Pathway class: Guanine and Guanosine Salvage
Part of: superpathway of guanine and guanosine salvage
Evidence: computational

Reactions in order:
1. guanosine + ATP => H+ + GMP + ADP (EC 2.7.1.73; GUANOSINEKIN-RXN)
   enzyme: inosine-guanosine kinase Gsk, encoded by gsk (SO_2020); located in cytosol

Genes (1): gsk
